Pathway: Butanoate metabolism - Alicyclobacillus fastidiosus
KEGG pathway afas00650
Organism: Alicyclobacillus fastidiosus (Prokaryotes > Bacteria > Bacilli > Alicyclobacillus)
Projected from a reference pathway through KEGG orthologs, so not all of it need apply to this organism.
Class: Metabolism > Carbohydrate metabolism

## GABA (gamma-Aminobutyrate) shunt (module M00027, complete in this genome)
(1) L-Glutamate => 4-Aminobutanoate. L-Glutamate <=> 4-Aminobutanoate + CO2 (R00261, EC 4.1.1.15). Catalysed by glutamate decarboxylase: NZD89_13195, NZD89_16675.
(2) 4-Aminobutanoate <=> Succinate semialdehyde. 4-Aminobutanoate + 2-Oxoglutarate <=> Succinate semialdehyde + L-Glutamate (R01648, EC 2.6.1.19). Catalysed by 4-aminobutyrate aminotransferase / (S)-3-amino-2-methylpropionate transaminase / 5-aminovalerate transaminase: gabT (NZD89_19710).
(3) Succinate semialdehyde => Succinate. Succinate semialdehyde + NAD+ + H2O <=> Succinate + NADH + H+ (R00713, EC 1.2.1.16). Catalysed by succinate-semialdehyde dehydrogenase / glutarate-semialdehyde dehydrogenase: NZD89_06545, NZD89_23310. Alternatively: Succinate semialdehyde + NADP+ + H2O <=> Succinate + NADPH + H+ (R00714, EC 1.2.1.16, 1.2.1.79). Catalysed by succinate-semialdehyde dehydrogenase / glutarate-semialdehyde dehydrogenase: NZD89_06545, NZD89_23310.

## Ketone body biosynthesis, acetyl-CoA => acetoacetate/3-hydroxybutyrate/acetone (module M00088, partly present)
(1) Acetyl-CoA <=> Acetoacetyl-CoA. 2 Acetyl-CoA <=> CoA + Acetoacetyl-CoA (R00238, EC 2.3.1.9). Catalysed by acetyl-CoA C-acetyltransferase: NZD89_19945, NZD89_27350.
(2) Acetoacetyl-CoA + Acetyl-CoA => (S)-3-Hydroxy-3-methylglutaryl-CoA. Reaction R01978. No gene is listed for this step.
(3) (S)-3-Hydroxy-3-methylglutaryl-CoA => Acetoacetate + Acetyl-CoA. (S)-3-Hydroxy-3-methylglutaryl-CoA <=> Acetyl-CoA + Acetoacetate (R01360, EC 4.1.3.4). Catalysed by hydroxymethylglutaryl-CoA lyase: NZD89_11240, NZD89_12225.
(4) Acetoacetate <=> (R)-3-Hydroxybutanoate. (R)-3-Hydroxybutanoate + NAD+ <=> Acetoacetate + NADH + H+ (R01361, EC 1.1.1.30). Catalysed by 3-hydroxybutyrate dehydrogenase: NZD89_08505.
(5) From the product of step 3: Acetoacetate => Acetone. Reaction R01366. No gene is listed for this step.

## Further reactions
Acetoacetate <=> Acetoacetyl-CoA. Succinyl-CoA + Acetoacetate <=> Succinate + Acetoacetyl-CoA (R00410, EC 2.8.3.5). Catalysed by 3-oxoacid CoA-transferase subunit A: NZD89_11255; 3-oxoacid CoA-transferase subunit B: NZD89_11260.
Succinate <=> Fumarate. Quinone + Succinate <=> Hydroquinone + Fumarate (R02164, EC 1.3.5.1). Catalysed by succinate dehydrogenase flavoprotein subunit: sdhA (NZD89_13030); succinate dehydrogenase iron-sulfur subunit: sdhB (NZD89_13035); succinate dehydrogenase cytochrome b subunit: NZD89_13025.
(R)-Malate <=> Pyruvate. (R)-Malate + NAD+ <=> Pyruvate + CO2 + NADH + H+ (R00215, EC 1.1.1.83). Catalysed by tartrate dehydrogenase/decarboxylase / D-malate dehydrogenase: NZD89_07295, NZD89_10290.
Pyruvate => (S)-2-Acetolactate. (S)-2-Acetolactate + CO2 <=> 2 Pyruvate (R00226, EC 2.2.1.6). Catalysed by acetolactate synthase I/II/III large subunit: ilvB (NZD89_07775); acetolactate synthase I/III small subunit: ilvN (NZD89_07780).
Butanal => Butanoyl-CoA. Butanal + CoA + NAD+ <=> Butanoyl-CoA + NADH + H+ (R01172, EC 1.2.1.10). Catalysed by acetaldehyde dehydrogenase: NZD89_10105.
Butanoyl-CoA => Crotonoyl-CoA. Butanoyl-CoA + FAD <=> FADH2 + Crotonoyl-CoA (R01175, EC 1.3.8.1). Catalysed by butyryl-CoA dehydrogenase: NZD89_27330.
Crotonoyl-CoA <=> (S)-3-Hydroxybutanoyl-CoA. (S)-3-Hydroxybutanoyl-CoA <=> Crotonoyl-CoA + H2O (R03026, EC 4.2.1.150). Catalysed by short-chain-enoyl-CoA hydratase: NZD89_11245, NZD89_27340.
(S)-3-Hydroxybutanoyl-CoA <=> Acetoacetyl-CoA. (S)-3-Hydroxybutanoyl-CoA + NAD+ <=> Acetoacetyl-CoA + NADH + H+ (R01975, EC 1.1.1.35). Catalysed by 3-hydroxyacyl-CoA dehydrogenase: NZD89_21235.
(S)-3-Hydroxybutanoyl-CoA <=> Acetoacetyl-CoA. (S)-3-Hydroxybutanoyl-CoA + NADP+ <=> Acetoacetyl-CoA + NADPH + H+ (R01976, EC 1.1.1.157). Catalysed by 3-hydroxybutyryl-CoA dehydrogenase: NZD89_10050, NZD89_10160, NZD89_27345.
Maleic acid <=> Fumarate (R01087, EC 5.2.1.1). Catalysed by maleate isomerase: NZD89_26550.
Succinyl-CoA <=> Succinate. Succinyl-CoA + Acetate <=> Acetyl-CoA + Succinate (R10343, EC 2.8.3.18). Catalysed by succinyl-CoA:acetate CoA-transferase: NZD89_23335.

## Modules complete in this genome
GABA (gamma-Aminobutyrate) shunt (M00027)
